Organism: Panicum hallii
Source: MapMan bin assignment (PLAZA 5.0)

Genes assigned to this bin (4):
Pahal.2G314000, Pahal.6G124200, Pahal.6G127000, Pahal.6G261100

MapMan bin: Chromatin organisation > post-translational histone modification > histone lysine methylation > histone methylation reader activities > histone H3K36 methylation reader (EML)
Identifier: 12.3.3.9.2
Parent bin: Chromatin organisation > post-translational histone modification > histone lysine methylation > histone methylation reader activities
